One subsystem of EMBL GEMs Rhizobium etli CFN 42, a genome-scale metabolic model of Rhizobium etli CFN 42: 3 reactions and 4 genes.
The model file names no subsystems; reactions are grouped by the subsystem or pathway that their identifiers have in BiGG, VMH, KEGG or MetaCyc, so a group may be only a fragment of its pathway.

reaction | equation | compartment | EC | gene rule | PMID
Acyl-CoA dehydrogenase (butanoyl-CoA) | Crotonoyl-CoA + H+ + NADH -> Butanoyl-CoA + NAD+ | cytosol | 1.3.99.2 | WP_011427585.1 or WP_011427753.1 | -
Acyl-CoA dehydrogenase (hexanoyl-CoA) | H+ + Trans-Hex-2-enoyl-CoA + NADH -> Hexanoyl-CoA (n-C6:0CoA) + NAD+ | cytosol | 1.3.1.44 | WP_011427753.1 | -
Fatty acid  CoA ligase  tetradecanoate | ATP + CoA + Tetradecanoate (n-C14:0) -> AMP + Diphosphate + Tetradecanoyl-CoA (n-C14:0CoA) | cytosol | - | WP_011428325.1 or WP_042117995.1 | -

Subsystem: Fatty Acid Degradation